Gut microbiome atlas model msp_0260: Cyanoamino acid metabolism
Organism: Prevotella lascolaii (metagenomic species pangenome msp_0260)
5 reactions.
The model file names no subsystems; reactions are grouped by the subsystem or pathway that their identifiers have in BiGG, VMH, KEGG or MetaCyc, so a group may be only a fragment of its pathway.

- NH3 + L-Glutamate → 2 H2O + H+ + 4-Amino-4-cyanobutanoic acid in the cytosol. gamma-Amino-gamma-cyanobutanoate aminohydrolase (EC 3.5.5.1), no gene assigned.
- H2O + (R)-Amygdalin → D-Glucose + (R)-Prunasin in the cytosol. amygdalin beta-glucosidase (EC 3.2.1.117), no gene assigned.
- H2O + (R)-Prunasin → D-Glucose + Mandelonitrile in the cytosol. (R)-Prunasin beta-D-glucohydrolase (EC 3.2.1.118), no gene assigned.
- NH3 + Alanine → 2 H2O + H+ + alpha-Aminopropiononitrile in the cytosol. alpha-Aminopropiononitrile aminohydrolase (EC 3.5.5.1), no gene assigned.
- NH3 + L-Alanine → 2 H2O + H+ + alpha-Aminopropiononitrile in the cytosol. nitrilase (EC 3.5.5.1), no gene assigned.